Organism: Frischella perrara. Proteins placed by automatic annotation (unreviewed entries).

Sub-pathway: glutathione from L-cysteine and L-glutamate
Step 1 of 2: glutamate--cysteine ligase (EC 6.3.2.2). Genes: gshA (FPB0191_00797, A0A0A7RZ91)
  L-cysteine + L-glutamate + ATP = gamma-L-glutamyl-L-cysteine + ADP + phosphate + H(+) [RHEA:13285]
Step 2 of 2: glutathione synthase (EC 6.3.2.3). Genes: gshB (FPB0191_01360, A0A0A7S0T2)
  gamma-L-glutamyl-L-cysteine + glycine + ATP = glutathione + ADP + phosphate + H(+) [RHEA:13557]

Pathway: glutathione biosynthesis (sulfur metabolism) in Frischella perrara.
